Tricarboxylic acid cycle in Orbus hercynius

Class: Carbohydrate metabolism. Proteins placed by automatic annotation (unreviewed entries).

Sub-pathway: isocitrate from oxaloacetate
Step 1 of 2: citrate synthase (unknown stereospecificity) (EC 2.3.3.16); citrate (Si)-synthase (EC 2.3.3.1). Genes: DES39_0410 (A0A495RIG3)
  oxaloacetate + acetyl-CoA + H2O = citrate + CoA + H(+) [RHEA:16845]
Step 2 of 2: aconitate hydratase (EC 4.2.1.3). Genes: DES39_0408 (A0A495RIM0)
  citrate = D-threo-isocitrate [RHEA:10336]

Sub-pathway: succinate from succinyl-CoA (ligase route)
Step 1 of 1: succinate--CoA ligase (ADP-forming) (EC 6.2.1.5); succinate--CoA ligase (GDP-forming) (EC 6.2.1.4). Genes: sucC (DES39_0276, A0A495RI09), sucD (DES39_0277, A0A495RIR6)
  succinate + ATP + CoA = succinyl-CoA + ADP + phosphate [RHEA:17661]
  GTP + succinate + CoA = succinyl-CoA + GDP + phosphate [RHEA:22120]
